Lacto-N-neotetraose biosynthesis in Paraburkholderia franconis

Class: Glycan metabolism. Proteins placed by automatic annotation (unreviewed entries).

Other members. Genes: GCT13_29355 (A0A7X1TJ32)
